Organism: Cucumis sativus
Source: PlantRegMap
Method: promoter scan with the factor's binding motif, no further support

Genes with the motif in their promoter (91):
Cucsa.363110, Cucsa.079160, Cucsa.133640, Cucsa.310340, Cucsa.046030, Cucsa.108780, Cucsa.077510, Cucsa.272590, Cucsa.358650, Cucsa.094180, Cucsa.207410, Cucsa.275420, Cucsa.021680, Cucsa.302170, Cucsa.083990, Cucsa.057900, Cucsa.285320, Cucsa.257430, Cucsa.101820, Cucsa.238330, Cucsa.176490, Cucsa.213280, Cucsa.333890, Cucsa.356250, Cucsa.092250,
Cucsa.128970, Cucsa.346290, Cucsa.152960, Cucsa.075580, Cucsa.040370, Cucsa.119820, Cucsa.084830, Cucsa.130430, Cucsa.184720, Cucsa.250030, Cucsa.288520, Cucsa.311750, Cucsa.318910, Cucsa.198360, Cucsa.011370, Cucsa.180710, Cucsa.054700, Cucsa.134320, Cucsa.323070, Cucsa.165740, Cucsa.298510, Cucsa.141550, Cucsa.232240, Cucsa.242220, Cucsa.145120,
Cucsa.337610, Cucsa.090260, Cucsa.251180, Cucsa.286400, Cucsa.350720, Cucsa.212270, Cucsa.104660, Cucsa.251240, Cucsa.331830, Cucsa.364040, Cucsa.235780, Cucsa.044750, Cucsa.119560, Cucsa.129510, Cucsa.286080, Cucsa.121070, Cucsa.075640, Cucsa.309500, Cucsa.113510, Cucsa.335540, Cucsa.256720, Cucsa.017430, Cucsa.047190, Cucsa.107620, Cucsa.162070,
Cucsa.303430, Cucsa.083450, Cucsa.167250, Cucsa.253720, Cucsa.068450, Cucsa.284910, Cucsa.280360, Cucsa.112780, Cucsa.252430, Cucsa.285330, Cucsa.205230, Cucsa.018110, Cucsa.099630, Cucsa.255670, Cucsa.373320, Cucsa.255470

Regulon: Cucsa.102710 targets
